Pyridoxal 5'-phosphate salvage in Hymenobacter nivis

Class: Cofactor metabolism. Proteins placed by automatic annotation (unreviewed entries).

Sub-pathway: pyridoxal 5'-phosphate from pyridoxine 5'-phosphate
Step 1 of 1: pyridoxal 5'-phosphate synthase (EC 1.4.3.5). Genes: pdxH (DDQ68_03015, A0A2Z3GL22), pdxH (EAH73_11765, A0A502GXU0)
  pyridoxine 5'-phosphate + O2 = pyridoxal 5'-phosphate + H2O2 [RHEA:15149]
  pyridoxamine 5'-phosphate + O2 + H2O = pyridoxal 5'-phosphate + H2O2 + NH4(+) [RHEA:15817]
